Pentose and glucuronate interconversion in Caryophanon tenue

Class: Carbohydrate metabolism. Proteins placed by automatic annotation (unreviewed entries).

Member: mannonate dehydratase (EC 4.2.1.8). Genes: uxuA (A6M13_10095, A0A1C0YKH0)
  D-mannonate = 2-dehydro-3-deoxy-D-gluconate + H2O [RHEA:20097]
